CTC1: predicted functional interactions
Reactome functional interaction network. Organism: Homo sapiens.

- CTC1 has a predicted functional interaction (classifier score) with TP53BP1 (0.89).